MapMan bin: RNA processing > RNA 3'-end processing > mRNA polyadenylation > Cleavage Factor II (CF-IIm) complex > component Pcf11
Species: Asparagus officinalis
Database: MapMan bin assignment (PLAZA 5.0)
Identifier: 16.3.1.5.2
Parent bin: RNA processing > RNA 3'-end processing > mRNA polyadenylation > Cleavage Factor II (CF-IIm) complex

Genes assigned to this bin (2):
- evm.TU.AsparagusV1_04.619.V1.1
- evm.TU.AsparagusV1_06.215.V1.1
